EMBL GEMs Pseudovibrio hongkongensis UST20140214 015B: Reactions with no subsystem
Organism: Pseudovibrio hongkongensis UST20140214 015B
13 reactions and 8 genes.

reaction | equation | compartment | EC | gene rule | PMID
ALCD3: Alcohol dehydrogenase (propanol) | NAD+ + 1-Propanol <-> H+ + NADH + Propanal | cytosol | 1.1.1.202 | WP_068312473.1 | -
ASR2: Arsenate reductase (thioredoxin) | Arsenate + Reduced thioredoxin -> Arsenite + H2O + Oxidized thioredoxin | cytosol | 1.20.4.4 | WP_068318786.1 | -
GRXR: Glutaredoxin reductase | Glutaredoxin (oxidized) + 2 Reduced glutathione -> Glutaredoxin (reduced) + Oxidized glutathione | cytosol | 1.8.4.2 | WP_068310517.1 | -
SCYSSL_1: SCYSSL | 2 Reduced glutathione + S-Sulfo-L-cysteine <-> L-Cysteine + Oxidized glutathione + H+ + Sulfite | cytosol | - | - | -
CYSLY3: Cysteine lyase (nadph) | L-Cysteine + H+ + NADPH -> L-Alanine + Hydrogen sulfide + NADP+ | cytosol | - | WP_068311857.1 | -
Growth: Biomass reaction | 0.000215957 10-Formyltetrahydrofolate + 0.497466 L-Alanine + 0.000215957 S-Adenosyl-L-methionine + 0.286451 L-Arginine + 0.233442 L-Asparagine + 0.233442 L-Aspartate + 52.4155 ATP + 0.00504062 Calcium + 0.00504062 Chloride + 0.000557809 CoA + 9.68419e-05 Co2+ + 0.129292 CTP + 0.000686609 Cu2+ + 0.0886878 L-Cysteine + 0.0253397 DATP + 0.0261638 DCTP + 0.0261638 DGTP + 0.0253397 DTTP + 0.000215957 FAD + 0.00650293 Fe2+ + 0.00756142 Fe3+ + 0.254849 L-Glutamine + 0.254849 L-Glutamate + 0.59329 Glycine + 0.208303 GTP + 47.0666 H2O + 0.0917461 L-Histidine + 0.281354 L-Isoleucine + 0.189029 Potassium + 0.436303 L-Leucine + 0.332324 L-Lysine + 0.148832 L-Methionine + 0.00840103 Magnesium + 0.000215957 5,10-Methylenetetrahydrofolate + 0.000669178 Mn2+ + 9.68419e-05 Menaquinol 8 + 0.00177318 NAD+ + 0.000432883 NADP+ + 0.179414 L-Phenylalanine + 0.214074 L-Proline + 0.000215957 Pyridoxal 5'-phosphate + 0.000215957 Riboflavin + 0.208977 L-Serine + 0.004201 Sulfate + 0.000215957 5,6,7,8-Tetrahydrofolate + 0.000215957 Thiamine diphosphate + 0.245675 L-Threonine + 0.0550478 L-Tryptophan + 0.133541 L-Tyrosine + 0.0968419 Undecaprenyl-diphospho-N-acetylmuramoyl-(N-acetylglucosamine)-L-ala-D-glu-meso-2,6-diaminopimeloyl-D-ala-D-ala + 0.139553 UTP + 0.409798 L-Valine + 0.000330231 Zinc -> 52.2462 ADP + 52.2462 H+ + 52.242 Phosphate + 0.749462 Diphosphate | cytosol | - | - | -
HACD1_2: 3 hydroxyacyl CoA dehydrogenase  acetoacetyl CoA | Acetoacetyl-CoA + H+ + NADH <-> NAD+ + S 3 Hydroxybutyryl CoA | cytosol | - | WP_068310796.1 | -
ECOAH1_2: 3 hydroxyacyl CoA dehydratase  3 hydroxybutanoyl CoA | S 3 Hydroxybutyryl CoA <-> Crotonoyl-CoA + H2O | cytosol | - | - | -
HMGCOASi: Hydroxymethylglutaryl CoA synthase (ir) | Acetoacetyl-CoA + Acetyl-CoA + H2O -> CoA + H+ + Hydroxymethylglutaryl CoA | cytosol | 2.3.3.10 | - | -
HOPNTAL3 | 4-Hydroxy-2-oxopentanoate -> Acetaldehyde + Pyruvate | cytosol | 4.1.3.39 | - | -
ALCD2yi: Alcohol dehydrogenase (ethanol, NADP) | Acetaldehyde + H+ + NADPH -> Ethanol + NADP+ | cytosol | 1.1.1.71 | WP_082733664.1 | -
PGK_1: Phosphoglycerate kinase | 3-Phospho-D-glyceroyl phosphate + ADP <-> 3-Phospho-D-glycerate + ATP | cytosol | - | WP_068313422.1 | -
PGM_1: Phosphoglycerate mutase | 3-Phospho-D-glycerate <-> D-Glycerate 2-phosphate | cytosol | 5.4.2.12 | WP_068318327.1 | -